Pathway: Chloroalkane and chloroalkene degradation - Cupriavidus metallidurans
KEGG pathway rme00625
Organism: Cupriavidus metallidurans (Prokaryotes > Bacteria > Betaproteobacteria > Cupriavidus)
Projected from a reference pathway through KEGG orthologs, so not all of it need apply to this organism.
Class: Metabolism > Xenobiotics biodegradation and metabolism

## Reactions
  Chloroacetaldehyde => Chloroacetic acid. Chloroacetaldehyde + NAD+ + H2O <=> Chloroacetic acid + NADH + H+ (R05286, EC 1.2.1.3). Catalysed by aldehyde dehydrogenase (NAD+): puuC (Rmet_0677), betB (Rmet_1577), Rmet_1898, puuC (Rmet_4856), betB (Rmet_5017).
  Chloroacetic acid => Glycolate. Chloroacetic acid + H2O <=> Glycolate + Hydrochloric acid (R05287, EC 3.8.1.2, 3.8.1.3). Catalysed by 2-haloacid dehalogenase: dehII (Rmet_1389); haloacetate dehalogenase: dehH2 (Rmet_0129), dehH1 (Rmet_0202).
  trans-3-Chloro-2-propene-1-ol => trans-3-Chloroallyl aldehyde. trans-3-Chloro-2-propene-1-ol + NAD+ <=> trans-3-Chloroallyl aldehyde + NADH + H+ (R05233, EC 1.1.1.1). Catalysed by S-(hydroxymethyl)glutathione dehydrogenase / alcohol dehydrogenase: Rmet_0545, frmA (Rmet_4784); alcohol dehydrogenase, propanol-preferring: adh (Rmet_1093), Rmet_5545.
  trans-3-Chloroallyl aldehyde => trans-3-Chloroacrylic acid. trans-3-Chloroallyl aldehyde + H2O <=> trans-3-Chloroacrylic acid + 2 H+ (R05237, EC 1.2.1.3). Catalysed by aldehyde dehydrogenase (NAD+): puuC, betB, Rmet_1898.
  cis-3-Chloro-2-propene-1-ol => cis-3-Chloroallyl aldehyde. cis-3-Chloro-2-propene-1-ol + NAD+ <=> cis-3-Chloroallyl aldehyde + NADH + H+ (R05234, EC 1.1.1.1). Catalysed by S-(hydroxymethyl)glutathione dehydrogenase / alcohol dehydrogenase: Rmet_0545, frmA; alcohol dehydrogenase, propanol-preferring: adh, Rmet_5545.
  cis-3-Chloroallyl aldehyde => cis-3-Chloroacrylic acid. cis-3-Chloroallyl aldehyde + H2O <=> cis-3-Chloroacrylic acid + 2 H+ (R05238, EC 1.2.1.3). Catalysed by aldehyde dehydrogenase (NAD+): puuC, betB, Rmet_1898.
